One subsystem of Chlorella Ohadii GEM (fayazsoleymani/c_ohadii_GEM), a genome-scale metabolic model of Chlorella ohadii: 3 reactions and 1 gene.
The model file names no subsystems; reactions are grouped by the subsystem or pathway that their identifiers have in BiGG, VMH, KEGG or MetaCyc, so a group may be only a fragment of its pathway.

- UMP [mitochondrion] → UMP [cytoplasm]. tRXN_UMP_mi_cy, no gene assigned.
- H+ + NADPH + L-aspartyl-4-phosphate → phosphate + NADP+ + L-aspartate 4-semialdehyde in the mitochondrion. aspartate-semialdehyde dehydrogenase;aspartate semialdehyde dehydrogenase;aspartate-beta-semialdehyde dehydrogenase (EC 1.2.1.11), encoded by KAI7841084.1.
- Anthranilate [chloroplast] → anthranilate [cytoplasm]. tRXN_ANTHRANILATE_ch_cy, no gene assigned. Closed in the default model.

Subsystem: glycine betaine degradation II (mammalian)